Organism: Ornithinimicrobium ciconiae. Proteins placed by automatic annotation (unreviewed entries).

Sub-pathway: (S)-tetrahydrodipicolinate from L-aspartate
Step 1 of 4: aspartate kinase (EC 2.7.2.4). Genes: FNH13_13885 (A0A516GCM9)
  L-aspartate + ATP = 4-phospho-L-aspartate + ADP [RHEA:23776]
Step 2 of 4: aspartate-semialdehyde dehydrogenase (EC 1.2.1.11). Genes: asd (FNH13_13890, A0A516GCN0)
  L-aspartate 4-semialdehyde + phosphate + NADP(+) = 4-phospho-L-aspartate + NADPH + H(+) [RHEA:24284]
Step 3 of 4: 4-hydroxy-tetrahydrodipicolinate synthase (EC 4.3.3.7). Genes: dapA (FNH13_07445, A0A516G9J3)
  L-aspartate 4-semialdehyde + pyruvate = (2S,4S)-4-hydroxy-2,3,4,5-tetrahydrodipicolinate + H2O + H(+) [RHEA:34171]

Sub-pathway: L-lysine from DL-2,6-diaminopimelate
Step 1 of 1: diaminopimelate decarboxylase (EC 4.1.1.20). Genes: lysA (FNH13_07555, A0A516G9L3)
  meso-2,6-diaminopimelate + H(+) = L-lysine + CO2 [RHEA:15101]

Sub-pathway: LL-2,6-diaminopimelate from (S)-tetrahydrodipicolinate (succinylase route)
Step 3 of 3: succinyl-diaminopimelate desuccinylase (EC 3.5.1.18). Genes: FNH13_02475 (A0A516G729), FNH13_14120 (A0A516GCS4)
  N-succinyl-(2S,6S)-2,6-diaminopimelate + H2O = (2S,6S)-2,6-diaminopimelate + succinate [RHEA:22608]

Pathway: L-lysine biosynthesis via DAP pathway (amino-acid biosynthesis) in Ornithinimicrobium ciconiae.
